Pectin degradation in Jeotgalibaca arthritidis

Class: Glycan metabolism. Proteins placed by automatic annotation (unreviewed entries).

Sub-pathway: 2-dehydro-3-deoxy-D-gluconate from pectin
Step 1 of 5: pectinesterase (EC 3.1.1.11). Genes: G7057_06660 (A0A6G7KD82)
  [(1->4)-alpha-D-galacturonosyl methyl ester](n) + n H2O = [(1->4)-alpha-D-galacturonosyl](n) + n methanol + n H(+) [RHEA:22380]
Step 4 of 5: 5-dehydro-4-deoxy-D-glucuronate isomerase (EC 5.3.1.17). Genes: kduI (G7057_03430, A0A6G7K8T2)
  5-dehydro-4-deoxy-D-glucuronate = 3-deoxy-D-glycero-2,5-hexodiulosonate [RHEA:23896]
